Glycerophospholipid metabolism in uncultured Gardnerella sp.
Subsystem of 293424.21 (emmamglass/bacterialvaginosis_interactions), a genome-scale metabolic model of uncultured Gardnerella sp.. It holds 10 reactions and 11 genes.
The model file names no subsystems; reactions are grouped by the subsystem or pathway that their identifiers have in BiGG, VMH, KEGG or MetaCyc, so a group may be only a fragment of its pathway.
Identifiers like lrt:LRI_1219 are KEGG genes, often of other species, which seem to stand in for this genome's matching genes.

1. CTP:phosphatidate cytidyltransferase (rxn06043_c), EC 2.7.7.41
   1,2-diacyl-sn-glycerol 3-phosphate + CTP <-> CDP-diacylglycerol + PPi  (cytosol)
   Genes: lrt:LRI_1219

2. CDPdiacylglycerol:sn-glycerol-3-phosphate 3-phosphatidyltransferase (rxn06045_c), EC 2.7.8.5
   Glycerol-3-phosphate + CDP-diacylglycerol <-> CMP + H+ + Phosphatidylglycerophosphate  (cytosol)
   Genes: lre:Lreu_0521

3. Phosphatidylglycerophosphate phosphohydrolase (rxn06080_c), EC 3.1.3.27
   Phosphatidylglycerophosphate + H2O <-> Phosphate + Phosphatidylglycerol  (cytosol)
   Genes: acl:ACL_0288 or spm:spyM18_1902

4. cardiolipin synthase (rxn07267_c), EC 2.7.8.-
   2 Phosphatidylglycerol <-> Glycerol + Cardiolipin  (cytosol)
   Genes: anr:Ana3638_18280 or lre:Lreu_1793 or lor:AYI71_05180

5. Phsophatidyl-L-serine carboxy-lyase (rxn06090_c), EC 4.1.1.65
   ps_BS + H+ <-> Phosphatidylethanolamine + CO2  (cytosol)
   Genes: lpw:LpgJCM5343_05290 or tpar:AV541_04870

6. Glycerophosphodiester phosphodiesterase (Glycerophosphoethanolamine) (rxn29959_c), EC 3.1.4.2, 3.1.4.46
   Glycerophosphoethanolamine + H2O -> Aminoethanol + H+ + Glycerol-3-phosphate  (cytosol)
   Genes: lrt:LRI_0076

7. 1.1.1.8-RXN (rxn37873_c), EC 1.1.1.94
   Glycerol-3-phosphate + NAD <-> Glycerone-phosphate + NADH + H+  (cytosol)
   Genes: lrr:N134_01940

8. Glycerol-3-Phosphate Dehydrogenase (Nad(P)+)-(Nadp) (rxn31786_c), EC 1.1.1.94
   NADP + Glycerol-3-phosphate <-> NADPH + H+ + Glycerone-phosphate  (cytosol)
   Genes: lrr:N134_01940

9. CTP:sn-glycerol-3-phosphate cytidylyltransferase (rxn00621_c), EC 2.7.7.39
   CTP + Glycerol-3-phosphate <-> CDPglycerol + PPi  (cytosol)

10. Sn-Glycero-3-Phosphocholine Glycerophosphohydrolase (rxn33398_c), EC 3.1.4.2, 3.1.4.46
   Glycerophosphocholine + H2O -> Choline + H+ + Glycerol-3-phosphate  (cytosol)
   Genes: lrt:LRI_0076